Pentose phosphate pathway in Corynebacterium urogenitale

Class: Carbohydrate degradation. Proteins placed by automatic annotation (unreviewed entries).

Sub-pathway: D-glyceraldehyde 3-phosphate and beta-D-fructose 6-phosphate from D-ribose 5-phosphate and D-xylulose 5-phosphate (non-oxidative stage)
Step 2 of 3: transaldolase (EC 2.2.1.2). Genes: tal (CUROG_05050, A0A5J6Z7K9)
  D-sedoheptulose 7-phosphate + D-glyceraldehyde 3-phosphate = D-erythrose 4-phosphate + beta-D-fructose 6-phosphate [RHEA:17053]

Sub-pathway: D-ribulose 5-phosphate from D-glucose 6-phosphate (oxidative stage)
Step 1 of 3: glucose-6-phosphate dehydrogenase (NADP(+)) (EC 1.1.1.49); glucose-6-phosphate dehydrogenase [NAD(P)(+)] (EC 1.1.1.363). Genes: zwf (CUROG_05055, A0A5J6Z864)
  D-glucose 6-phosphate + NADP(+) = 6-phospho-D-glucono-1,5-lactone + NADPH + H(+) [RHEA:15841]
Step 2 of 3: 6-phosphogluconolactonase (EC 3.1.1.31). Genes: pgl (CUROG_05065, A0A5J6Z5X6)
  6-phospho-D-glucono-1,5-lactone + H2O = 6-phospho-D-gluconate + H(+) [RHEA:12556]
Step 3 of 3: phosphogluconate dehydrogenase (NADP(+)-dependent, decarboxylating) (EC 1.1.1.44). Genes: gndA (CUROG_04665, A0A5J6Z9T1)
  6-phospho-D-gluconate + NADP(+) = D-ribulose 5-phosphate + CO2 + NADPH [RHEA:10116]
